Thiamine metabolism - Myroides odoratimimus
KEGG pathway mod00730
Organism: Myroides odoratimimus (Prokaryotes > Bacteria > Bacteroidota > Myroides)
Derived from the reference map by orthology, which does not show that the pathway is active here.
Class: Metabolism > Metabolism of cofactors and vitamins

[Thiamine biosynthesis, prokaryotes, AIR (+ DXP/tyrosine) => TMP/TPP (module M00127, partly present)]
1) Sulfur-carrier protein => Adenylyl-[sulfur-carrier protein]. Reaction R07459. No gene is listed for this step.
2) Adenylyl-[sulfur-carrier protein] => Thiocarboxy-[sulfur-carrier protein]. Reaction R07461. No gene is listed for this step.
3) New starting compound: L-Tyrosine => Iminoglycine. L-Tyrosine + S-Adenosyl-L-methionine + Reduced acceptor <=> Iminoglycine + 4-Cresol + 5'-Deoxyadenosine + L-Methionine + Acceptor (R10246, EC 4.1.99.19). Catalysed by 2-iminoacetate synthase: thiH (AS202_03900).
4) 1-Deoxy-D-xylulose 5-phosphate + Iminoglycine + Thiocarboxy-[sulfur-carrier protein] => 2-[(2R,5Z)-2-Carboxy-4-methylthiazol-5(2H)-ylidene]ethyl phosphate. 1-Deoxy-D-xylulose 5-phosphate + Iminoglycine + Thiocarboxy-[sulfur-carrier protein] <=> 2-[(2R,5Z)-2-Carboxy-4-methylthiazol-5(2H)-ylidene]ethyl phosphate + Sulfur-carrier protein + 2 H2O (R10247, EC 2.8.1.10). Catalysed by thiazole synthase: AS202_03895.
5) 2-[(2R,5Z)-2-Carboxy-4-methylthiazol-5(2H)-ylidene]ethyl phosphate => 2-(2-Carboxy-4-methylthiazol-5-yl)ethyl phosphate. Reaction R09977. No gene is listed for this step.
6) New starting compound: Aminoimidazole ribotide => 4-Amino-2-methyl-5-(phosphooxymethyl)pyrimidine. Aminoimidazole ribotide + S-Adenosyl-L-methionine <=> 4-Amino-2-methyl-5-(phosphooxymethyl)pyrimidine + 5'-Deoxyadenosine + L-Methionine + Formate + CO (R03472, EC 4.1.99.17). Catalysed by phosphomethylpyrimidine synthase: AS202_03875.
7) 4-Amino-2-methyl-5-(phosphooxymethyl)pyrimidine => 4-Amino-5-hydroxymethyl-2-methylpyrimidine diphosphate. ATP + 4-Amino-2-methyl-5-(phosphooxymethyl)pyrimidine <=> ADP + 4-Amino-5-hydroxymethyl-2-methylpyrimidine diphosphate (R04509, EC 2.7.4.7). Catalysed by hydroxymethylpyrimidine/phosphomethylpyrimidine kinase: AS202_03885.
8) 4-Amino-5-hydroxymethyl-2-methylpyrimidine diphosphate + 2-(2-Carboxy-4-methylthiazol-5-yl)ethyl phosphate => Thiamin monophosphate. 4-Amino-5-hydroxymethyl-2-methylpyrimidine diphosphate + 2-(2-Carboxy-4-methylthiazol-5-yl)ethyl phosphate <=> Thiamin monophosphate + Diphosphate + CO2 (R10712, EC 2.5.1.3). Catalysed by thiamine-phosphate pyrophosphorylase: AS202_03880, AS202_03890.
9) Thiamin monophosphate => Thiamin diphosphate. ATP + Thiamin monophosphate <=> ADP + Thiamin diphosphate (R00617, EC 2.7.4.16). Catalysed by thiamine-monophosphate kinase: AS202_04405.

[Thiamine salvage pathway, HMP/HET => TMP (module M00899, partly present)]
1) 5-(2-Hydroxyethyl)-4-methylthiazole => 4-Methyl-5-(2-phosphooxyethyl)thiazole. Reaction R04448. No gene is listed for this step.
2) New starting compound: 4-Amino-5-hydroxymethyl-2-methylpyrimidine => 4-Amino-2-methyl-5-(phosphooxymethyl)pyrimidine. ATP + 4-Amino-5-hydroxymethyl-2-methylpyrimidine <=> ADP + 4-Amino-2-methyl-5-(phosphooxymethyl)pyrimidine (R03471, EC 2.7.1.49). Catalysed by hydroxymethylpyrimidine/phosphomethylpyrimidine kinase: AS202_03885.
3) 4-Amino-2-methyl-5-(phosphooxymethyl)pyrimidine => 4-Amino-5-hydroxymethyl-2-methylpyrimidine diphosphate. Reaction R04509 (AS202_03885), as in step 7 of module M00127.
4) 4-Amino-5-hydroxymethyl-2-methylpyrimidine diphosphate + 4-Methyl-5-(2-phosphooxyethyl)thiazole => Thiamin monophosphate. 4-Amino-5-hydroxymethyl-2-methylpyrimidine diphosphate + 4-Methyl-5-(2-phosphooxyethyl)thiazole <=> Diphosphate + Thiamin monophosphate (R03223, EC 2.5.1.3). Catalysed by thiamine-phosphate pyrophosphorylase: AS202_03880, AS202_03890.

[Further reactions]
Glycine => Iminoglycine. Glycine + Oxygen <=> Iminoglycine + Hydrogen peroxide (R07463, EC 1.4.3.19). Catalysed by glycine oxidase: AS202_03160.
Thiamin monophosphate => Thiamine. Thiamin monophosphate + H2O <=> Thiamine + Orthophosphate (R02135, EC 3.1.3.1, 3.1.3.100). Catalysed by alkaline phosphatase: AS202_13780; ribosome biogenesis GTPase / thiamine phosphate phosphatase: AS202_08860.
Thiamine => Thiamin diphosphate. ATP + Thiamine <=> AMP + Thiamin diphosphate (R00619, EC 2.7.6.2). Catalysed by thiamine pyrophosphokinase: AS202_14450.
Thiamin diphosphate => Thiamin monophosphate. Thiamin diphosphate + H2O <=> Thiamin monophosphate + Orthophosphate (R00615, EC 3.6.1.-). Catalysed by ribosome biogenesis GTPase / thiamine phosphate phosphatase: AS202_08860.
Thiamin diphosphate => Thiamin triphosphate. Thiamin diphosphate + ADP <=> Thiamin triphosphate + AMP (R11319, EC 2.7.4.3). Catalysed by adenylate kinase: AS202_02520.
D-Glyceraldehyde 3-phosphate + Pyruvate => 1-Deoxy-D-xylulose 5-phosphate. Pyruvate + D-Glyceraldehyde 3-phosphate <=> 1-Deoxy-D-xylulose 5-phosphate + CO2 (R05636, EC 2.2.1.7). Catalysed by 1-deoxy-D-xylulose-5-phosphate synthase: AS202_08050.
[Enzyme]-cysteine + L-Cysteine => [Enzyme]-S-sulfanylcysteine. [Enzyme]-cysteine + L-Cysteine <=> [Enzyme]-S-sulfanylcysteine + L-Alanine (R07460, EC 2.8.1.7). Catalysed by cysteine desulfurase: AS202_13260.

[Compounds on the reference map, across all species]
NAD+; Pyridoxal phosphate; Pyruvate; Glycine; Thiamin diphosphate; L-Tyrosine; L-Cysteine; D-Glyceraldehyde 3-phosphate; Thiamine; Thiamin monophosphate; 4-Amino-5-hydroxymethyl-2-methylpyrimidine; Thiamine acetic acid; Thiamin triphosphate; Aminoimidazole ribotide; 5-(2-Hydroxyethyl)-4-methylthiazole; 4-Methyl-5-(2-phosphooxyethyl)thiazole; 4-Amino-2-methyl-5-(phosphooxymethyl)pyrimidine; 4-Amino-5-hydroxymethyl-2-methylpyrimidine diphosphate; Thiamine aldehyde; 1-Deoxy-D-xylulose 5-phosphate; Iminoglycine; Sulfur-carrier protein; [Enzyme]-cysteine; [Enzyme]-S-sulfanylcysteine; Adenylyl-[sulfur-carrier protein]; Thiocarboxy-[sulfur-carrier protein]; N-Formyl-4-amino-5-aminomethyl-2-methylpyrimidine; 2-[(2R,5Z)-2-Carboxy-4-methylthiazol-5(2H)-ylidene]ethyl phosphate; 2-(2-Carboxy-4-methylthiazol-5-yl)ethyl phosphate; 4-Amino-5-aminomethyl-2-methylpyrimidine; ADP-5-ethyl-4-methylthiazole-2-carboxylate

[Related pathways]
Glycolysis / Gluconeogenesis; Purine metabolism; Glycine, serine and threonine metabolism; Cysteine and methionine metabolism; Phenylalanine, tyrosine and tryptophan biosynthesis; Vitamin B6 metabolism
